NAD biosynthesis in Eubacterium hominis NSJ-61

Genome GCA_014337235.1 (Erysipelotrichia); 8 of 9 orthologous groups present.

- NadB, Aspartate oxidase (COG0029; EC 1.4.3.16): H9Q80_13055 (QNM11185.1, 393 aa)
  L-aspartate + O2 = iminosuccinate + H2O2
- NadA, Quinolinate synthase (COG0379; EC 2.5.1.72): H9Q80_13050 (QNM14315.1, 301 aa)
  iminosuccinate + dihydroxyacetone phosphate = quinolinate + phosphate + 2 H2O + H(+)
- NadC, Nicotinate-nucleotide pyrophosphorylase (COG0157; EC 2.4.2.19): H9Q80_13060 (QNM11186.1, 284 aa)
  nicotinate beta-D-ribonucleotide + CO2 + diphosphate = quinolinate + 5-phospho-alpha-D-ribose 1-diphosphate + 2 H(+)
- PncB, Nicotinate phosphoribosyltransferase (COG1488; EC 6.3.4.21): H9Q80_07675 (QNM13807.1, 486 aa), H9Q80_14905 (QNM11525.1, 492 aa)
  5-phospho-alpha-D-ribose 1-diphosphate + nicotinate + ATP + H2O = nicotinate beta-D-ribonucleotide + ADP + phosphate + diphosphate
- NadD, Nicotinate mononucleotide adenylyltransferase (COG1057; EC 2.7.7.18): H9Q80_15695 (QNM11673.1, 341 aa)
  nicotinate beta-D-ribonucleotide + ATP + H(+) = deamido-NAD(+) + diphosphate
- NadE, NAD+ synthase (COG0171; EC 6.3.1.5): H9Q80_07680 (QNM13808.1, 263 aa), H9Q80_13870 (QNM11338.1, 642 aa)
  deamido-NAD(+) + NH4(+) + ATP = AMP + diphosphate + NAD(+) + H(+)
- NadR, Nicotinamide mononucleotide adenylyltransferase (COG1056; EC 2.7.7.1): H9Q80_16185 (QNM11766.1, 200 aa)
  beta-nicotinamide D-ribonucleotide + ATP + H(+) = diphosphate + NAD(+)
- PncC, Nicotinamide mononucleotide deamidase (COG1546; EC 3.5.1.42): H9Q80_15760 (QNM11685.1, 151 aa)
  beta-nicotinamide D-ribonucleotide + H2O = nicotinate beta-D-ribonucleotide + NH4(+)
Not found in this genome: NadR3 (COG3172)
